A KEGG organism pathway
Organism: Paracoccus aestuarii (Prokaryotes > Bacteria > Alphaproteobacteria > Paracoccus)
Derived from the reference map by orthology, which does not show that the pathway is active here.

Reactions:
Digalactosylceramide => Galactosylceramide. Digalactosylceramide + H2O <=> Galactosylceramide + D-Galactose (R04019, EC 3.2.1.22). Catalysed by alpha-galactosidase: JHW48_17175.
Lactosylceramide => Glucosylceramide. Lactosylceramide + H2O <=> Glucosylceramide + D-Galactose (R03355, EC 3.2.1.23). Catalysed by beta-galactosidase: JHW48_17215.
alpha-D-Galactosyl-(1->4)-beta-D-galactosyl-(1->4)-beta-D-glucosyl-(1<->1)-ceramide => Lactosylceramide. alpha-D-Galactosyl-(1->4)-beta-D-galactosyl-(1->4)-beta-D-glucosyl-(1<->1)-ceramide + H2O <=> D-Galactose + Lactosylceramide (R03618, EC 3.2.1.22). Catalysed by alpha-galactosidase: JHW48_17175.

Name of this pathway: Sphingolipid metabolism - Paracoccus aestuarii
KEGG pathway paex00600
Class: Metabolism > Lipid metabolism
